Siroheme biosynthesis in Rhizorhabdus histidinilytica

Class: Porphyrin-containing compound metabolism. Proteins placed by automatic annotation (unreviewed entries).

Sub-pathway: sirohydrochlorin from precorrin-2
Step 1 of 1: precorrin-2 dehydrogenase (EC 1.3.1.76). Genes: SAMN06295920_105372 (A0A1T5DR84)
  precorrin-2 + NAD(+) = sirohydrochlorin + NADH + 2 H(+) [RHEA:15613]

Not placed at a step:
Other members. Genes: SAMN06295920_102537 (A0A1T5B6X2), SAMN06295920_104397 (A0A1T5CXL4)
